DTTP biosynthesis in Thioclava atlantica

Class: Pyrimidine metabolism. Proteins placed by automatic annotation (unreviewed entries).

Member: thymidylate synthase (FAD) (EC 2.1.1.148). Genes: thyX (DW2_00615, A0A085U0W8)
  dUMP + (6R)-5,10-methylene-5,6,7,8-tetrahydrofolate + NADPH + H(+) = dTMP + (6S)-5,6,7,8-tetrahydrofolate + NADP(+) [RHEA:29043]
